Organism: Bradyrhizobium diazoefficiens USDA 110. Proteins placed by automatic annotation (unreviewed entries).

Sub-pathway: L-proline from L-glutamate 5-semialdehyde
Step 1 of 1: pyrroline-5-carboxylate reductase (EC 1.5.1.2). Genes: proC (Q89DI5)
  L-proline + NADP(+) = (S)-1-pyrroline-5-carboxylate + NADPH + 2 H(+) [RHEA:14109]
  L-proline + NAD(+) = (S)-1-pyrroline-5-carboxylate + NADH + 2 H(+) [RHEA:14105]

Pathway: L-proline biosynthesis (amino-acid biosynthesis) in Bradyrhizobium diazoefficiens USDA 110.
